Protein neddylation in Tachuris rubrigastra

Class: Protein modification. Proteins placed by automatic annotation (unreviewed entries).

Other members. Genes: Uba3 (TACRUB_R13853, A0A7K4VYW5), Nae1 (TACRUB_R12229, A0A7K4WTS8)
